# Biosynthesis of various plant secondary metabolites - Thiohalobacter sp. COW1
KEGG pathway thic00999
Organism: Thiohalobacter sp. COW1 (Prokaryotes > Bacteria > other Gammaproteobacteria > Thiohalobacter)
Genes are placed on KEGG's reference pathway by orthology. The organism may not use every step.
Only part of this genome's gene assignments is listed here.
Class: Metabolism > Biosynthesis of other secondary metabolites

## Reactions
- L-Methionine => S-Adenosyl-L-methionine. Orthophosphate + Diphosphate + S-Adenosyl-L-methionine <=> ATP + L-Methionine + H2O (R00177, EC 2.5.1.6). Catalysed by S-adenosylmethionine synthetase: metK_1 (TspCOW1_02640), metK_2 (TspCOW1_28080).
- 3-Dehydroshikimate => 3,5-Dehydroshikimate. 3-Dehydroshikimate + NADP+ <=> 3,5-Dehydroshikimate + NADPH + H+ (R12885, EC 1.1.1.25). Catalysed by shikimate dehydrogenase: aroE (TspCOW1_24720).
